Lipoprotein biosynthesis (signal peptide cleavage) in Alteraurantiacibacter buctensis

Class: Protein modification. Proteins placed by automatic annotation (unreviewed entries).

Other members. Genes: lspA (GRI99_02960, A0A844YXY5)
